Pentose phosphate pathway in Cucumis sativus

Organism: Cucumis sativus. PlantSEED functional roles with their genes and reactions; genes were assigned by protein similarity to curated Arabidopsis enzymes.

Transketolase (EC 2.2.1.1)
  genes: Cucsa.257550.1, Cucsa.362700.1
  Glyceraldehyde3-phosphate + beta-D-Fructose 6-phosphate <=> D-Xylulose5-phosphate + D-Erythrose4-phosphate
  Glyceraldehyde3-phosphate + Sedoheptulose7-phosphate <=> ribose-5-phosphate + D-Xylulose5-phosphate
Ribose-phosphate pyrophosphokinase (EC 2.7.6.1)
  genes: Cucsa.286380.1, Cucsa.185460.1, Cucsa.313440.1
  ATP + ribose-5-phosphate <=> AMP + H+ + PRPP
Gluconokinase (EC 2.7.1.12)
  genes: Cucsa.128910.1
  ATP + GLCN <=> ADP + H+ + 6-Phospho-D-gluconate
6-phosphogluconate dehydrogenase, decarboxylating (EC 1.1.1.44)
  genes: Cucsa.238400.1, Cucsa.107160.1
  NADP + 6-Phospho-D-gluconate <=> NADPH + CO2 + D-Ribulose5-phosphate
  NAD + 6-Phospho-D-gluconate <=> NADH + CO2 + D-Ribulose5-phosphate
Ribulose-phosphate 3-epimerase (EC 5.1.3.1)
  genes: Cucsa.087660.1, Cucsa.112910.1
  D-Ribulose5-phosphate <=> D-Xylulose5-phosphate
Transaldolase (EC 2.2.1.2)
  genes: Cucsa.302070.1, Cucsa.095750.1, Cucsa.092120.1
  Glyceraldehyde3-phosphate + Sedoheptulose7-phosphate <=> D-Erythrose4-phosphate + beta-D-Fructose 6-phosphate
Glucose-6-phosphate 1-dehydrogenase (EC 1.1.1.49)
  genes: Cucsa.170060.1, Cucsa.357550.1, Cucsa.090400.1
  NADP + beta-D-Glucose 6-phosphate <=> NADPH + H+ + 6-phospho-D-glucono-1-5-lactone
6-phosphogluconolactonase (EC 3.1.1.31), eukaryotic type
  genes: Cucsa.202360.1, Cucsa.284440.1
  H2O + 6-phospho-D-glucono-1-5-lactone => H+ + 6-Phospho-D-gluconate
Ribose 5-phosphate isomerase A (EC 5.3.1.6)
  genes: Cucsa.133370.1, Cucsa.280420.1, Cucsa.283060.1
  ribose-5-phosphate <=> D-Ribulose5-phosphate
Ribokinase (EC 2.7.1.12)
  genes: Cucsa.273830.1
  ATP + beta-D-Ribofuranose <=> ADP + H+ + ribose-5-phosphate

Class: Central Carbon

MetaCyc pathways covered: pentose phosphate pathway (non-oxidative branch); pentose phosphate pathway (oxidative branch) I